Pathway: Arginine biosynthesis - Psychrobacter raelei
KEGG pathway prae00220
Organism: Psychrobacter raelei (Prokaryotes > Bacteria > other Gammaproteobacteria > Psychrobacter)
Derived from the reference map by orthology, which does not show that the pathway is active here.
Only part of this genome's gene assignments is listed here.
Class: Metabolism > Amino acid metabolism

[Ornithine biosynthesis, glutamate => ornithine (module M00028, complete in this genome)]
1. L-Glutamate => N-Acetyl-L-glutamate. Acetyl-CoA + L-Glutamate <=> CoA + N-Acetyl-L-glutamate (R00259, EC 2.3.1.1). Catalysed by glutamate N-acetyltransferase / amino-acid N-acetyltransferase: argJ (MN210_08740); amino-acid N-acetyltransferase: argA (MN210_15455).
2. N-Acetyl-L-glutamate => N-Acetyl-L-glutamate 5-phosphate. ATP + N-Acetyl-L-glutamate <=> ADP + N-Acetyl-L-glutamate 5-phosphate (R02649, EC 2.7.2.8). Catalysed by acetylglutamate kinase: argB (MN210_12515).
3. N-Acetyl-L-glutamate 5-phosphate => N-Acetyl-L-glutamate 5-semialdehyde. N-Acetyl-L-glutamate 5-semialdehyde + Orthophosphate + NADP+ <=> N-Acetyl-L-glutamate 5-phosphate + NADPH + H+ (R03443, EC 1.2.1.38). Catalysed by N-acetyl-gamma-glutamyl-phosphate reductase: argC (MN210_10600).
4. N-Acetyl-L-glutamate 5-semialdehyde => N-Acetylornithine. Reaction R02283.
5. N-Acetylornithine => L-Ornithine. N-Acetylornithine + H2O <=> Acetate + L-Ornithine (R00669, EC 3.5.1.16). Catalysed by acetylornithine deacetylase: argE (MN210_12945). Alternatively: N-Acetylornithine + L-Glutamate <=> L-Ornithine + N-Acetyl-L-glutamate (R02282, EC 2.3.1.35). Catalysed by glutamate N-acetyltransferase / amino-acid N-acetyltransferase: argJ.

[Ornithine-ammonia cycle (module M00978, partly present)]
1. Ammonia => L-Glutamine. ATP + L-Glutamate + Ammonia <=> ADP + Orthophosphate + L-Glutamine (R00253, EC 6.3.1.2). Catalysed by glutamine synthetase: glnA (MN210_11200).
2. L-Glutamine => Carbamoyl phosphate. 2 ATP + L-Glutamine + HCO3- + H2O <=> 2 ADP + Orthophosphate + L-Glutamate + Carbamoyl phosphate (R00575, EC 6.3.5.5). Catalysed by carbamoyl-phosphate synthase large subunit: carB (MN210_18050); carbamoyl-phosphate synthase small subunit: carA (MN210_05730).
3. Carbamoyl phosphate => L-Citrulline. Carbamoyl phosphate + L-Ornithine <=> Orthophosphate + L-Citrulline (R01398, EC 2.1.3.3). Catalysed by ornithine carbamoyltransferase: argF (MN210_05400).
4. L-Citrulline => N-(L-Arginino)succinate. Reaction R01954.
5. N-(L-Arginino)succinate => L-Arginine. N-(L-Arginino)succinate <=> Fumarate + L-Arginine (R01086, EC 4.3.2.1). Catalysed by argininosuccinate lyase: argH (MN210_15615).
6. L-Arginine => CO2 + Ammonia. Reaction R13308.

[Further reactions]
- N-Acetyl-L-citrulline => L-Citrulline. N-Acetyl-L-citrulline + H2O <=> Acetate + L-Citrulline (R09107, EC 3.5.1.16). Catalysed by acetylornithine deacetylase: argE.
- L-Glutamate <=> Ammonia. L-Glutamate + NADP+ + H2O <=> 2-Oxoglutarate + Ammonia + NADPH + H+ (R00248, EC 1.4.1.4). Catalysed by glutamate dehydrogenase (NADP+): gdhA (MN210_07600).
- L-Glutamine => Ammonia. L-Glutamine + H2O <=> L-Glutamate + Ammonia (R00256, EC 6.3.5.5). Catalysed by carbamoyl-phosphate synthase large subunit: carB; carbamoyl-phosphate synthase small subunit: carA.
- Urea => Ammonia + HCO3-. Urea + 2 H2O <=> HCO3- + 2 Ammonia (R13420, EC 3.5.1.5). Catalysed by urease subunit gamma: ureA (MN210_04020).

[Modules complete in this genome]
- Ornithine biosynthesis, glutamate => ornithine (M00028)
